TCA cycle in Pseudomonas sagittaria JCM 18195
Subsystem of EMBL GEMs Pseudomonas sagittaria JCM 18195, a genome-scale metabolic model of Pseudomonas sagittaria JCM 18195. It holds 3 reactions and 3 genes.
The model file names no subsystems; reactions are grouped by the subsystem or pathway that their identifiers have in BiGG, VMH, KEGG or MetaCyc, so a group may be only a fragment of its pathway.

reaction | equation | compartment | EC | gene rule | PMID
PC: Pyruvate carboxylase | ATP + Bicarbonate + Pyruvate -> ADP + H+ + Oxaloacetate + Phosphate | cytosol | 6.4.1.1 | WP_092433396.1 | -
PDHcr: Pyruvate dehydrogenase (dihydrolipoamide dehydrogenase) reversible | NAD+ + Dihydrolipoamide -> H+ + NADH + Lipoamide | cytosol | 1.8.1.4 | WP_092429170.1 | -
AKGDa: Oxoglutarate dehydrogenase (lipoamide) | 2-Oxoglutarate + H+ + Lipoamide <-> CO2 + S Succinyldihydrolipoamide | cytosol | 1.2.4.2 | WP_092429174.1 | -

Genes: WP_092429174.1, WP_092433396.1, WP_092429170.1